EMBL GEMs Pedobacter agri PB92: Membrane bioenergetics
Organism: Pedobacter agri PB92
3 reactions and 1 gene.
The model file names no subsystems; reactions are grouped by the subsystem or pathway that their identifiers have in BiGG, VMH, KEGG or MetaCyc, so a group may be only a fragment of its pathway.

1. FMN reductase  NADPH dependent
   FMN + H+ + Nicotinamide adenine dinucleotide phosphate - reduced → Nicotinamide adenine dinucleotide phosphate + Flavin mononucleotide reduced  (cytosol)

2. Menaquinol oxidase  71 protons
   2 H+ [cytosol] + 0.5 O2 [cytosol] + Menaquinol 7 [cytosol] → H2O [cytosol] + 2 H+ [extracellular space] + Menaquinone 7 [cytosol]

3. NADH dehydrogenase  Menaquinone 7  no proton
   H+ + Nicotinamide adenine dinucleotide - reduced + Menaquinone 7 → Nicotinamide adenine dinucleotide + Menaquinol 7  (cytosol)
   Genes: OQZ29_RS18220